Organism: Anaerococcus tetradius. Proteins placed by automatic annotation (unreviewed entries).

Sub-pathway: L-valine from pyruvate
Step 1 of 4: acetolactate synthase (EC 2.2.1.6). Genes: HMPREF3200_00179 (A0A133KHV5), HMPREF3200_00178 (A0A133KI26)
  2 pyruvate + H(+) = (2S)-2-acetolactate + CO2 [RHEA:25249]
Step 2 of 4: ketol-acid reductoisomerase (NADP(+)) (EC 1.1.1.86); ketol-acid reductoisomerase [NAD(P)(+)] (EC 1.1.1.383). Genes: ilvC (HMPREF3200_00180, A0A133KHS7)
  (2R)-2,3-dihydroxy-3-methylbutanoate + NADP(+) = (2S)-2-acetolactate + NADPH + H(+) [RHEA:22068]
  (2R,3R)-2,3-dihydroxy-3-methylpentanoate + NADP(+) = (S)-2-ethyl-2-hydroxy-3-oxobutanoate + NADPH + H(+) [RHEA:13493]
Step 3 of 4: dihydroxy-acid dehydratase (EC 4.2.1.9). Genes: ilvD (HMPREF3200_00181, A0A133KHP7)
  (2R)-2,3-dihydroxy-3-methylbutanoate = 3-methyl-2-oxobutanoate + H2O [RHEA:24809]
  (2R,3R)-2,3-dihydroxy-3-methylpentanoate = (S)-3-methyl-2-oxopentanoate + H2O [RHEA:27694]
Step 4 of 4: branched-chain-amino-acid transaminase (EC 2.6.1.42). Genes: HMPREF3200_00067 (A0A133KIC6)
  L-leucine + 2-oxoglutarate = 4-methyl-2-oxopentanoate + L-glutamate [RHEA:18321]
  L-valine + 2-oxoglutarate = 3-methyl-2-oxobutanoate + L-glutamate [RHEA:24813]
  L-isoleucine + 2-oxoglutarate = (S)-3-methyl-2-oxopentanoate + L-glutamate [RHEA:24801]

Pathway: L-valine biosynthesis (amino-acid biosynthesis) in Anaerococcus tetradius.
